Lipoprotein biosynthesis (diacylglyceryl transfer) in Streptomyces lincolnensis

Class: Protein modification. Proteins placed by automatic annotation (unreviewed entries).

Member: phosphatidylglycerol--prolipoprotein diacylglyceryl transferase (EC 2.5.1.145). Genes: lgt (SLINC_0630, A0A1B1M306), lgt (SLINC_2363, A0A1B1M812)
  L-cysteinyl-[prolipoprotein] + a 1,2-diacyl-sn-glycero-3-phospho-(1'-sn-glycerol) = an S-1,2-diacyl-sn-glyceryl-L-cysteinyl-[prolipoprotein] + sn-glycerol 1-phosphate + H(+) [RHEA:56712]
